# Mismatch repair - Protaetiibacter sp. SSC-01
KEGG pathway proa03430
Organism: Protaetiibacter sp. SSC-01 (Prokaryotes > Bacteria > Actinomycetota > Protaetiibacter)
Projected from a reference pathway through KEGG orthologs, so not all of it need apply to this organism.
Only part of this genome's gene assignments is listed here.
Class: Genetic Information Processing > Replication and repair

[Genes]
- ligA (H4J02_04950): DNA ligase (NAD+) [K01972; EC 6.5.1.2]
- dnaE (H4J02_08110): DNA polymerase III subunit alpha [K02337; EC 2.7.7.7]
- dnaN (H4J02_00010): DNA polymerase III subunit beta [K02338; EC 2.7.7.7]
- holA (H4J02_09160): DNA polymerase III subunit delta [K02340; EC 2.7.7.7]
